Chorismate biosynthesis in Mucuna pruriens

Class: Metabolic intermediate biosynthesis. Proteins placed by automatic annotation (unreviewed entries).

Sub-pathway: chorismate from D-erythrose 4-phosphate and phosphoenolpyruvate
Step 1 of 7: 3-deoxy-7-phosphoheptulonate synthase (EC 2.5.1.54). Genes: CR513_43799 (A0A371FD57), SHKA (CR513_43392, A0A371FE74), DHS2 (CR513_28888, A0A371GFP4)
  D-erythrose 4-phosphate + phosphoenolpyruvate + H2O = 7-phospho-2-dehydro-3-deoxy-D-arabino-heptonate + phosphate [RHEA:14717]
Step 5 of 7: shikimate kinase (EC 2.7.1.71). Genes: SK (CR513_55091, A0A371EJC7), SK (CR513_31651, A0A371G8S8)
  shikimate + ATP = 3-phosphoshikimate + ADP + H(+) [RHEA:13121]
Step 6 of 7: 3-phosphoshikimate 1-carboxyvinyltransferase (EC 2.5.1.19). Genes: CR513_40851 (A0A371FL00)
  3-phosphoshikimate + phosphoenolpyruvate = 5-O-(1-carboxyvinyl)-3-phosphoshikimate + phosphate [RHEA:21256]
Step 7 of 7: chorismate synthase (EC 4.2.3.5). Genes: CR513_40948 (A0A371FK83)
  5-O-(1-carboxyvinyl)-3-phosphoshikimate = chorismate + phosphate [RHEA:21020]

Not placed at a step:
Other members. Genes: CR513_51725 (A0A371ETC1)
